# Cytobacillus firmus LN5

Carbohydrate-active enzymes of this genome, by CAZy family (locus or protein name [GenBank protein]).
Taxonomy ID: 1399
Lineage: cellular organisms; Bacteria; Bacillati; Bacillota; Bacilli; Caryophanales; Bacillaceae; Cytobacillus
Glycoside Hydrolases (GH) in 28 proteins; GlycosylTransferases (GT) in 37 proteins; Polysaccharide Lyases (PL) in 1 proteins; Carbohydrate Esterases (CE) in 11 proteins; Carbohydrate-Binding Modules (CBM) in 27 proteins

GH1 (1): QNH44_15540 [WHY32433.1]
GH3 (1): QNH44_16465 [WHY36739.1]
GH4 (2): QNH44_23010 [WHY33843.1]; QNH44_12980 [WHY31960.1]
GH13 (7): QNH44_23605 [WHY33958.1]; QNH44_24600 [WHY34152.1]; QNH44_10475 [WHY36148.1]; QNH44_06880 [WHY35456.1]; QNH44_07595 (TreC) [WHY35594.1]; QNH44_10480 [WHY36149.1]; QNH44_07590 [WHY35593.1]
GH18 (2): QNH44_11075 [WHY36266.1]; QNH44_11335 [WHY36316.1]
GH18+CE4+GT2 (1): QNH44_15520 [WHY32429.1]
GH23 (2): QNH44_10435 [WHY36140.1]; QNH44_07195 [WHY35518.1]
GH26 (1): QNH44_23130 [WHY33865.1]
GH31+CBM32 (1): QNH44_10185 [WHY36091.1]
GH32 (1): QNH44_14750 [WHY32289.1]
GH73 (1): QNH44_22865 [WHY33814.1]
GH170 (1): QNH44_22300 [WHY33707.1]
GH171 (1): QNH44_16460 [WHY32610.1]
GT2 (9): QNH44_22920 [WHY33825.1]; QNH44_16130 [WHY32546.1]; QNH44_18460 [WHY32991.1]; QNH44_22915 [WHY33824.1]; QNH44_23050 [WHY33851.1]; QNH44_12370 [WHY36515.1]; QNH44_12410 [WHY36522.1]; QNH44_04030 [WHY34937.1]; QNH44_14070 [WHY36720.1]
GT4 (10): QNH44_23065 (fragment) [WHY33854.1]; QNH44_17830 (BshA) [WHY32870.1]; QNH44_22855 [WHY33812.1]; QNH44_22925 [WHY33826.1]; QNH44_23075 [WHY33856.1]; QNH44_22900 [WHY33821.1]; QNH44_18970 [WHY33087.1]; QNH44_23060 [WHY33853.1]; QNH44_22860 [WHY33813.1]; QNH44_11315 [WHY36313.1]
GT5 (1): QNH44_21075 (GlgA) [WHY33498.1]
GT26 (1): QNH44_22830 [WHY33809.1]
GT27 (1): QNH44_12300 [WHY36503.1]
GT28 (2): QNH44_02345 [WHY34637.1]; QNH44_08760 (MurG) [WHY35819.1]
GT35 (1): QNH44_21070 [WHY33497.1]
GT51 (5): QNH44_17755 [WHY32858.1]; QNH44_20605 [WHY33406.1]; QNH44_24375 [WHY34109.1]; QNH44_06235 [WHY35335.1]; QNH44_11475 [WHY36344.1]
GT119 (4): QNH44_01235 [WHY34446.1]; QNH44_21905 (RodA) [WHY33634.1]; QNH44_08495 [WHY35766.1]; QNH44_08755 (SpovE) [WHY35818.1]
GTnc (2): QNH44_22905 (fragment) [WHY33822.1]; QNH44_12320 (PseG) [WHY36506.1]
PLnc (1): QNH44_22895 [WHY33820.1]
CE4 (7): QNH44_00945 (PdaB) [WHY34403.1]; QNH44_13020 [WHY31968.1]; QNH44_02355 [WHY34639.1]; QNH44_09505 [WHY35961.1]; QNH44_11290 [WHY36308.1]; QNH44_05235 (PdaA) [WHY35166.1]; QNH44_03930 [WHY34917.1]
CE9 (2): QNH44_22310 (NagA) [WHY33709.1]; QNH44_10170 (NagA) [WHY36088.1]
CE14 (1): QNH44_17835 (Bshb1) [WHY32871.1]
CBM34+GH13 (1): QNH44_06860 [WHY35452.1]
CBM41+CBM41+CBM48+GH13 (1): QNH44_17480 (PulA) [WHY36745.1]
CBM48+GH13 (1): QNH44_21090 (GlgB) [WHY33501.1]
CBM50 (10): QNH44_13040 [WHY31971.1]; QNH44_23645 [WHY33966.1]; QNH44_19785 (SafA) [WHY33245.1]; QNH44_18130 [WHY32926.1]; QNH44_25040 [WHY34231.1]; QNH44_19935 (SpoviD) [WHY33275.1]; QNH44_08565 [WHY35780.1]; QNH44_11700 (SafA) [WHY36386.1]; QNH44_08225 [WHY35716.1]; QNH44_07930 [WHY35659.1]
CBM50+CBM50 (6): QNH44_13270 [WHY32015.1]; QNH44_23885 [WHY34012.1]; QNH44_18165 [WHY32933.1]; QNH44_18915 [WHY33076.1]; QNH44_24045 [WHY34044.1]; QNH44_11530 [WHY36355.1]
CBM50+CBM50+CBM50 (2): QNH44_23205 [WHY33879.1]; QNH44_10645 [WHY36181.1]
CBM50+CBM50+GH18 (2): QNH44_00115 [WHY34270.1]; QNH44_11490 [WHY36347.1]
CBM68+CBM48+GH13 (1): QNH44_20750 (PulA) [WHY33434.1]